AGORA2 Paeniclostridium sordellii SSCC18392: Transport, extracellular (part 2 of 2)
Organism: Paeniclostridium sordellii SSCC18392
149 reactions and 132 genes.
Reactions are grouped by the subsystem they have in other AGORA2 strains.

67. Glycyl-L-glutamate transport via ABC system (GLYGLUabc)
   ATP [cytoplasm] + Glycyl-L-glutamate [extracellular] + H2O [cytoplasm] -> ADP [cytoplasm] + Glycyl-L-glutamate [cytoplasm] + H+ [cytoplasm] + phosphate [cytoplasm]
   Genes: Paeniclostridium_sordellii_SSCC18392__.RAST.CDS.1021 or Paeniclostridium_sordellii_SSCC18392__.RAST.CDS.2817 or Paeniclostridium_sordellii_SSCC18392__.RAST.CDS.2815 or Paeniclostridium_sordellii_SSCC18392__.RAST.CDS.1022 or Paeniclostridium_sordellii_SSCC18392__.RAST.CDS.2816 or Paeniclostridium_sordellii_SSCC18392__.RAST.CDS.2812 or Paeniclostridium_sordellii_SSCC18392__.RAST.CDS.738 or Paeniclostridium_sordellii_SSCC18392__.RAST.CDS.1133 or Paeniclostridium_sordellii_SSCC18392__.RAST.CDS.375 or Paeniclostridium_sordellii_SSCC18392__.RAST.CDS.2811 or Paeniclostridium_sordellii_SSCC18392__.RAST.CDS.1779 or Paeniclostridium_sordellii_SSCC18392__.RAST.CDS.1774

68. Transport of Glycylleucine by the Apical Pept1 Amino Acid Transporters (GLYLEUPEPT1tc)
   Glycylleucine [extracellular] + H+ [extracellular] -> Glycylleucine [cytoplasm] + H+ [cytoplasm]
   Genes: Paeniclostridium_sordellii_SSCC18392__.RAST.CDS.2817 or Paeniclostridium_sordellii_SSCC18392__.RAST.CDS.1021 or Paeniclostridium_sordellii_SSCC18392__.RAST.CDS.2815 or Paeniclostridium_sordellii_SSCC18392__.RAST.CDS.2816 or Paeniclostridium_sordellii_SSCC18392__.RAST.CDS.1022 or Paeniclostridium_sordellii_SSCC18392__.RAST.CDS.738 or Paeniclostridium_sordellii_SSCC18392__.RAST.CDS.2812 or Paeniclostridium_sordellii_SSCC18392__.RAST.CDS.1133 or Paeniclostridium_sordellii_SSCC18392__.RAST.CDS.375 or Paeniclostridium_sordellii_SSCC18392__.RAST.CDS.1774 or Paeniclostridium_sordellii_SSCC18392__.RAST.CDS.2811 or Paeniclostridium_sordellii_SSCC18392__.RAST.CDS.1779

69. Glycyl-L-methionine transport via ABC system (GLYMETabc)
   ATP [cytoplasm] + Glycyl-L-methionine [extracellular] + H2O [cytoplasm] -> ADP [cytoplasm] + Glycyl-L-methionine [cytoplasm] + H+ [cytoplasm] + phosphate [cytoplasm]
   Genes: Paeniclostridium_sordellii_SSCC18392__.RAST.CDS.2817 or Paeniclostridium_sordellii_SSCC18392__.RAST.CDS.1021 or Paeniclostridium_sordellii_SSCC18392__.RAST.CDS.2815 or Paeniclostridium_sordellii_SSCC18392__.RAST.CDS.2816 or Paeniclostridium_sordellii_SSCC18392__.RAST.CDS.1022 or Paeniclostridium_sordellii_SSCC18392__.RAST.CDS.1779 or Paeniclostridium_sordellii_SSCC18392__.RAST.CDS.2811 or Paeniclostridium_sordellii_SSCC18392__.RAST.CDS.1774 or Paeniclostridium_sordellii_SSCC18392__.RAST.CDS.375 or Paeniclostridium_sordellii_SSCC18392__.RAST.CDS.738 or Paeniclostridium_sordellii_SSCC18392__.RAST.CDS.2812 or Paeniclostridium_sordellii_SSCC18392__.RAST.CDS.1133

70. Glycyl-L-phenylalanine transport via ABC system (GLYPHEabc)
   ATP [cytoplasm] + Glycylphenylalanine [extracellular] + H2O [cytoplasm] -> ADP [cytoplasm] + Glycylphenylalanine [cytoplasm] + H+ [cytoplasm] + phosphate [cytoplasm]
   Genes: Paeniclostridium_sordellii_SSCC18392__.RAST.CDS.1021 or Paeniclostridium_sordellii_SSCC18392__.RAST.CDS.2817 or Paeniclostridium_sordellii_SSCC18392__.RAST.CDS.2815 or Paeniclostridium_sordellii_SSCC18392__.RAST.CDS.2816 or Paeniclostridium_sordellii_SSCC18392__.RAST.CDS.1022 or Paeniclostridium_sordellii_SSCC18392__.RAST.CDS.2811 or Paeniclostridium_sordellii_SSCC18392__.RAST.CDS.1774 or Paeniclostridium_sordellii_SSCC18392__.RAST.CDS.1779 or Paeniclostridium_sordellii_SSCC18392__.RAST.CDS.375 or Paeniclostridium_sordellii_SSCC18392__.RAST.CDS.1133 or Paeniclostridium_sordellii_SSCC18392__.RAST.CDS.738 or Paeniclostridium_sordellii_SSCC18392__.RAST.CDS.2812

71. Glycyl-L-proline transport via ABC system (GLYPROabc)
   ATP [cytoplasm] + Glycylproline [extracellular] + H2O [cytoplasm] -> ADP [cytoplasm] + Glycylproline [cytoplasm] + H+ [cytoplasm] + phosphate [cytoplasm]
   Genes: Paeniclostridium_sordellii_SSCC18392__.RAST.CDS.2817 or Paeniclostridium_sordellii_SSCC18392__.RAST.CDS.1021 or Paeniclostridium_sordellii_SSCC18392__.RAST.CDS.2815 or Paeniclostridium_sordellii_SSCC18392__.RAST.CDS.2816 or Paeniclostridium_sordellii_SSCC18392__.RAST.CDS.1022 or Paeniclostridium_sordellii_SSCC18392__.RAST.CDS.1133 or Paeniclostridium_sordellii_SSCC18392__.RAST.CDS.2812 or Paeniclostridium_sordellii_SSCC18392__.RAST.CDS.738 or Paeniclostridium_sordellii_SSCC18392__.RAST.CDS.375 or Paeniclostridium_sordellii_SSCC18392__.RAST.CDS.2811 or Paeniclostridium_sordellii_SSCC18392__.RAST.CDS.1774 or Paeniclostridium_sordellii_SSCC18392__.RAST.CDS.1779

72. Glycyl-L-tyrosine transport via ABC system (GLYTYRabc)
   ATP [cytoplasm] + Glycyl-L-tyrosine [extracellular] + H2O [cytoplasm] -> ADP [cytoplasm] + Glycyl-L-tyrosine [cytoplasm] + H+ [cytoplasm] + phosphate [cytoplasm]
   Genes: Paeniclostridium_sordellii_SSCC18392__.RAST.CDS.2817 or Paeniclostridium_sordellii_SSCC18392__.RAST.CDS.1021 or Paeniclostridium_sordellii_SSCC18392__.RAST.CDS.2815 or Paeniclostridium_sordellii_SSCC18392__.RAST.CDS.2816 or Paeniclostridium_sordellii_SSCC18392__.RAST.CDS.1022 or Paeniclostridium_sordellii_SSCC18392__.RAST.CDS.1133 or Paeniclostridium_sordellii_SSCC18392__.RAST.CDS.2812 or Paeniclostridium_sordellii_SSCC18392__.RAST.CDS.738 or Paeniclostridium_sordellii_SSCC18392__.RAST.CDS.1779 or Paeniclostridium_sordellii_SSCC18392__.RAST.CDS.2811 or Paeniclostridium_sordellii_SSCC18392__.RAST.CDS.1774 or Paeniclostridium_sordellii_SSCC18392__.RAST.CDS.375

73. glycine transport in via proton symport (GLYt2)
   Glycine [extracellular] + H+ [extracellular] -> Glycine [cytoplasm] + H+ [cytoplasm]
   Genes: Paeniclostridium_sordellii_SSCC18392__.RAST.CDS.1084

74. glycine reversible transport via sodium symport (GLYt4r)
   Glycine [extracellular] + Sodium [extracellular] <-> Glycine [cytoplasm] + Sodium [cytoplasm]
   Genes: Paeniclostridium_sordellii_SSCC18392__.RAST.CDS.654 or Paeniclostridium_sordellii_SSCC18392__.RAST.CDS.1864

75. H2O Transport via Diffusion (H2Ot)
   H2O [extracellular] <-> H2O [cytoplasm]

76. hydrogen transport (H2td)
   Hydrogen [cytoplasm] <-> Hydrogen [extracellular]

77. Heme transport via ABC system (HEMEti), EC 3.6.3.41
   ATP [cytoplasm] + H2O [cytoplasm] + Protoheme [extracellular] -> ADP [cytoplasm] + H+ [cytoplasm] + Protoheme [cytoplasm] + phosphate [cytoplasm]

78. hexanesulfonate transport via ABC system (HEXSabc)
   ATP [cytoplasm] + H2O [cytoplasm] + hexanesulfonate [extracellular] -> ADP [cytoplasm] + H+ [cytoplasm] + hexanesulfonate [cytoplasm] + phosphate [cytoplasm]
   Genes: unknown gene and Paeniclostridium_sordellii_SSCC18392__.RAST.CDS.2401 and Paeniclostridium_sordellii_SSCC18392__.RAST.CDS.3348

79. Mercury (Hg+2) ABC transporter (HG2abc)
   ATP [cytoplasm] + H2O [cytoplasm] + Hg2+ [cytoplasm] -> ADP [cytoplasm] + H+ [cytoplasm] + Hg2+ [extracellular] + phosphate [cytoplasm]
   Genes: Paeniclostridium_sordellii_SSCC18392__.RAST.CDS.921 or Paeniclostridium_sordellii_SSCC18392__.RAST.CDS.3119 or Paeniclostridium_sordellii_SSCC18392__.RAST.CDS.318 or Paeniclostridium_sordellii_SSCC18392__.RAST.CDS.3028

80. L-histidine reversible transport via proton symport (HISt2r)
   H+ [extracellular] + L-histidine [extracellular] <-> H+ [cytoplasm] + L-histidine [cytoplasm]

81. Hypoxanthine transport irreversible (HYXNti)
   Hypoxanthine [extracellular] -> Hypoxanthine [cytoplasm]
   Genes: Paeniclostridium_sordellii_SSCC18392__.RAST.CDS.3172 or Paeniclostridium_sordellii_SSCC18392__.RAST.CDS.3170 or Paeniclostridium_sordellii_SSCC18392__.RAST.CDS.158

82. L-isoleucine reversible transport via proton symport (ILEt2r)
   H+ [extracellular] + L-isoleucine [extracellular] <-> H+ [cytoplasm] + L-isoleucine [cytoplasm]
   Genes: Paeniclostridium_sordellii_SSCC18392__.RAST.CDS.1094 or Paeniclostridium_sordellii_SSCC18392__.RAST.CDS.1755 or Paeniclostridium_sordellii_SSCC18392__.RAST.CDS.2420 or Paeniclostridium_sordellii_SSCC18392__.RAST.CDS.2329

83. Indole transport via proton symport, reversible (INDOLEt2r)
   H+ [extracellular] + Indole [extracellular] <-> H+ [cytoplasm] + Indole [cytoplasm]

84. Inosine Transport in via Proton Symport, Reversible (INSt2)
   H+ [extracellular] + Inosine [extracellular] <-> H+ [cytoplasm] + Inosine [cytoplasm]
   Genes: Paeniclostridium_sordellii_SSCC18392__.RAST.CDS.696 or Paeniclostridium_sordellii_SSCC18392__.RAST.CDS.708

85. isethionate transport via ABC system (ISETACabc)
   ATP [cytoplasm] + H2O [cytoplasm] + Isethionic acid [extracellular] -> ADP [cytoplasm] + H+ [cytoplasm] + Isethionic acid [cytoplasm] + phosphate [cytoplasm]
   Genes: Paeniclostridium_sordellii_SSCC18392__.RAST.CDS.3348 and Paeniclostridium_sordellii_SSCC18392__.RAST.CDS.2401 and unknown gene

86. Isobutyrate transport via proton symport (ISOBUTt2r)
   H+ [extracellular] + Isobutyrate, 2-Methylpropanoate [extracellular] <-> H+ [cytoplasm] + Isobutyrate, 2-Methylpropanoate [cytoplasm]

87. Isocaproate transport via proton symport (ISOCAPRt2r)
   H+ [extracellular] + Isocaproate [extracellular] <-> H+ [cytoplasm] + Isocaproate [cytoplasm]

88. Isovalerate transport via proton symport (ISOVALt2r)
   H+ [extracellular] + Isovalerate, 3-Methylbutanoate [extracellular] <-> H+ [cytoplasm] + Isovalerate, 3-Methylbutanoate [cytoplasm]

89. L-cysteate transport via ABC system (LCYSTabc)
   L-cysteate(1-) [extracellular] + ATP [cytoplasm] + H2O [cytoplasm] -> L-cysteate(1-) [cytoplasm] + ADP [cytoplasm] + H+ [cytoplasm] + phosphate [cytoplasm]
   Genes: unknown gene and Paeniclostridium_sordellii_SSCC18392__.RAST.CDS.2401 and Paeniclostridium_sordellii_SSCC18392__.RAST.CDS.3348

90. L-leucine reversible transport via proton symport (LEUt2r)
   H+ [extracellular] + L-leucine [extracellular] <-> H+ [cytoplasm] + L-leucine [cytoplasm]
   Genes: Paeniclostridium_sordellii_SSCC18392__.RAST.CDS.2420 or Paeniclostridium_sordellii_SSCC18392__.RAST.CDS.1755 or Paeniclostridium_sordellii_SSCC18392__.RAST.CDS.2329 or Paeniclostridium_sordellii_SSCC18392__.RAST.CDS.1094

91. L-lysine reversible transport via proton symport (LYSt2r)
   H+ [extracellular] + L-lysine [extracellular] <-> H+ [cytoplasm] + L-lysine [cytoplasm]
   Genes: Paeniclostridium_sordellii_SSCC18392__.RAST.CDS.2649

92. maltose transport via PEP:Pyr PTS (MALTpts)
   Maltose [extracellular] + Phosphoenolpyruvate [cytoplasm] -> Maltose 6-phosphate [cytoplasm] + Pyruvate [cytoplasm]
   Genes: (Paeniclostridium_sordellii_SSCC18392__.RAST.CDS.2856 or Paeniclostridium_sordellii_SSCC18392__.RAST.CDS.1446) and (Paeniclostridium_sordellii_SSCC18392__.RAST.CDS.1446 or Paeniclostridium_sordellii_SSCC18392__.RAST.CDS.2856) and unknown gene and Paeniclostridium_sordellii_SSCC18392__.RAST.CDS.2603

93. D-mannose transport via PEP:Pyr PTS (MANpts)
   D-Mannose [extracellular] + Phosphoenolpyruvate [cytoplasm] -> D-Mannose 6-phosphate [cytoplasm] + Pyruvate [cytoplasm]
   Genes: Paeniclostridium_sordellii_SSCC18392__.RAST.CDS.2595 and Paeniclostridium_sordellii_SSCC18392__.RAST.CDS.2603 and unknown genes

94. L-methionyl-L-alanine transport via ABC system (METALAabc)
   ATP [cytoplasm] + H2O [cytoplasm] + L-methionyl-L-alanine [extracellular] -> ADP [cytoplasm] + H+ [cytoplasm] + L-methionyl-L-alanine [cytoplasm] + phosphate [cytoplasm]
   Genes: Paeniclostridium_sordellii_SSCC18392__.RAST.CDS.2817 or Paeniclostridium_sordellii_SSCC18392__.RAST.CDS.1021 or Paeniclostridium_sordellii_SSCC18392__.RAST.CDS.2815 or Paeniclostridium_sordellii_SSCC18392__.RAST.CDS.1022 or Paeniclostridium_sordellii_SSCC18392__.RAST.CDS.2816 or Paeniclostridium_sordellii_SSCC18392__.RAST.CDS.1133 or Paeniclostridium_sordellii_SSCC18392__.RAST.CDS.738 or Paeniclostridium_sordellii_SSCC18392__.RAST.CDS.2812 or Paeniclostridium_sordellii_SSCC18392__.RAST.CDS.2811 or Paeniclostridium_sordellii_SSCC18392__.RAST.CDS.1779 or Paeniclostridium_sordellii_SSCC18392__.RAST.CDS.1774 or Paeniclostridium_sordellii_SSCC18392__.RAST.CDS.375

95. L-methionine reversible transport via proton symport (METt2r)
   H+ [extracellular] + L-methionine [extracellular] <-> H+ [cytoplasm] + L-methionine [cytoplasm]

96. Menaquinone secretion (menaquinone 7) (MK7te)
   Menaquinone 7 [extracellular] -> Menaquinone 7 [cytoplasm]

97. mannitol transport via PEP:Pyr PTS (MNLpts)
   D-Mannitol [extracellular] + Phosphoenolpyruvate [cytoplasm] -> D-Mannitol 1-phosphate [cytoplasm] + Pyruvate [cytoplasm]
   Genes: unknown genes and Paeniclostridium_sordellii_SSCC18392__.RAST.CDS.2603 and unknown gene

98. manganese transport in via proton symport (MNt2)
   H+ [extracellular] + Mn2+ [extracellular] -> H+ [cytoplasm] + Mn2+ [cytoplasm]

99. MOPS transport via ABC system (MOPSabc)
   ATP [cytoplasm] + H2O [cytoplasm] + 3-(n-Morpholino)Propanesulfonic Acid [extracellular] -> ADP [cytoplasm] + H+ [cytoplasm] + 3-(n-Morpholino)Propanesulfonic Acid [cytoplasm] + phosphate [cytoplasm]
   Genes: unknown gene and Paeniclostridium_sordellii_SSCC18392__.RAST.CDS.2401 and Paeniclostridium_sordellii_SSCC18392__.RAST.CDS.3348

100. methanesulfonate transport via ABC system (periplasm) (MSO3abc)
   ATP [cytoplasm] + H2O [cytoplasm] + methanesulfonate [extracellular] -> ADP [cytoplasm] + H+ [cytoplasm] + methanesulfonate [cytoplasm] + phosphate [cytoplasm]
   Genes: unknown gene and Paeniclostridium_sordellii_SSCC18392__.RAST.CDS.2401 and Paeniclostridium_sordellii_SSCC18392__.RAST.CDS.3348

101. Nicotinic acid transport by proton symport reversible (NACt2r)
   H+ [cytoplasm] + Nicotinate [cytoplasm] <-> H+ [extracellular] + Nicotinate [extracellular]

102. Sodium Proton Antiporter (H:Na Is 1:1) (NAt3_1)
   H+ [extracellular] + Sodium [cytoplasm] <-> H+ [cytoplasm] + Sodium [extracellular]
   Genes: Paeniclostridium_sordellii_SSCC18392__.RAST.CDS.918 or (unknown gene and (Paeniclostridium_sordellii_SSCC18392__.RAST.CDS.859 or Paeniclostridium_sordellii_SSCC18392__.RAST.CDS.1374 or Paeniclostridium_sordellii_SSCC18392__.RAST.CDS.1511))

103. Transport of Ammonium ion (NH4tb), EC 3.2.1.18
   Ammonium [extracellular] <-> Ammonium [cytoplasm]

104. O2 transport in via diffusion (O2t5i)
   O2 [extracellular] -> O2 [cytoplasm]

105. Octadecanoate transport via proton symport (OCDCAt2)
   H+ [extracellular] + octadecanoate (n-C18:0) [extracellular] -> H+ [cytoplasm] + octadecanoate (n-C18:0) [cytoplasm]

106. phenylacetate transport in via proton symporter (PACt2r)
   H+ [extracellular] + phenylacetate [extracellular] <-> H+ [cytoplasm] + phenylacetate [cytoplasm]

107. Lead (Pb+2) ABC transporter (PBt)
   ATP [cytoplasm] + H2O [cytoplasm] + Lead [cytoplasm] -> ADP [cytoplasm] + H+ [cytoplasm] + Lead [extracellular] + phosphate [cytoplasm]
   Genes: Paeniclostridium_sordellii_SSCC18392__.RAST.CDS.3028 or Paeniclostridium_sordellii_SSCC18392__.RAST.CDS.921 or Paeniclostridium_sordellii_SSCC18392__.RAST.CDS.318 or Paeniclostridium_sordellii_SSCC18392__.RAST.CDS.3119

108. L-phenylalanine reversible transport via proton symport (PHEt2r)
   H+ [extracellular] + L-phenylalanine [extracellular] <-> H+ [cytoplasm] + L-phenylalanine [cytoplasm]

109. Phenylpyruvate transport in via proton symport reversible (PHPYRt2r)
   H+ [extracellular] + keto-phenylpyruvate [extracellular] <-> H+ [cytoplasm] + keto-phenylpyruvate [cytoplasm]

110. phosphate transport via ABC system (PIabc), EC 3.6.3.27
   ATP [cytoplasm] + H2O [cytoplasm] + phosphate [extracellular] -> ADP [cytoplasm] + H+ [cytoplasm] + 2 phosphate [cytoplasm]
   Genes: (Paeniclostridium_sordellii_SSCC18392__.RAST.CDS.2040 or Paeniclostridium_sordellii_SSCC18392__.RAST.CDS.2758) and Paeniclostridium_sordellii_SSCC18392__.RAST.CDS.2757 and Paeniclostridium_sordellii_SSCC18392__.RAST.CDS.2756 and Paeniclostridium_sordellii_SSCC18392__.RAST.CDS.2755

111. PIt7ir
   3 Sodium [extracellular] + phosphate [extracellular] -> 3 Sodium [cytoplasm] + phosphate [cytoplasm]
   Genes: Paeniclostridium_sordellii_SSCC18392__.RAST.CDS.1382 or Paeniclostridium_sordellii_SSCC18392__.RAST.CDS.2769 or Paeniclostridium_sordellii_SSCC18392__.RAST.CDS.1877 or Paeniclostridium_sordellii_SSCC18392__.RAST.CDS.240

112. Pantothenate sodium symporter (PNTOt4)
   Sodium [extracellular] + (R)-Pantothenate [extracellular] -> Sodium [cytoplasm] + (R)-Pantothenate [cytoplasm]
   Genes: Paeniclostridium_sordellii_SSCC18392__.RAST.CDS.490

113. Propionate transport via proton symport reversible (PPAt2r)
   H+ [cytoplasm] + Propionate [cytoplasm] <-> H+ [extracellular] + Propionate [extracellular]

114. L-proline transport via ABC system (PROabc)
   ATP [cytoplasm] + H2O [cytoplasm] + L-proline [extracellular] -> ADP [cytoplasm] + H+ [cytoplasm] + phosphate [cytoplasm] + L-proline [cytoplasm]
   Genes: Paeniclostridium_sordellii_SSCC18392__.RAST.CDS.2096

115. L-Proline Reversible Transport via Proton Symport (PROt2r)
   H+ [extracellular] + L-proline [extracellular] <-> H+ [cytoplasm] + L-proline [cytoplasm]

116. Putrescine-ABC transport (PTRCabc), EC 3.6.3.31
   ATP [cytoplasm] + H2O [cytoplasm] + Putrescine [extracellular] -> ADP [cytoplasm] + H+ [cytoplasm] + phosphate [cytoplasm] + Putrescine [cytoplasm]
   Genes: unknown gene and Paeniclostridium_sordellii_SSCC18392__.RAST.CDS.3331 and Paeniclostridium_sordellii_SSCC18392__.RAST.CDS.3330 and (Paeniclostridium_sordellii_SSCC18392__.RAST.CDS.3332 or Paeniclostridium_sordellii_SSCC18392__.RAST.CDS.1222) and unknown gene and (Paeniclostridium_sordellii_SSCC18392__.RAST.CDS.2095 or Paeniclostridium_sordellii_SSCC18392__.RAST.CDS.3329) and unknown gene

117. riboflavin transport in via proton symport reversible (RIBFLVt2r)
   H+ [extracellular] + Riboflavin [extracellular] <-> H+ [cytoplasm] + Riboflavin [cytoplasm]
   Genes: Paeniclostridium_sordellii_SSCC18392__.RAST.CDS.3209

118. salicin transport via PEP:Pyr PTS (SALCpts)
   Phosphoenolpyruvate [cytoplasm] + Salicin [extracellular] -> Pyruvate [cytoplasm] + Salicin 6-phosphate [cytoplasm]
   Genes: Paeniclostridium_sordellii_SSCC18392__.RAST.CDS.2603 and unknown genes

119. D sorbitol transport via PEPPyr PTS (SBTpts)
   Phosphoenolpyruvate [cytoplasm] + D-glucitol [extracellular] -> Pyruvate [cytoplasm] + D-Sorbitol 6-phosphate [cytoplasm]
   Genes: Paeniclostridium_sordellii_SSCC18392__.RAST.CDS.2603 and unknown genes

120. L-serine reversible transport via proton symport (SERt2r)
   H+ [extracellular] + L-serine [extracellular] <-> H+ [cytoplasm] + L-serine [cytoplasm]
   Genes: Paeniclostridium_sordellii_SSCC18392__.RAST.CDS.1084

121. Siroheme transport via ABC system (SHEMEabc)
   ATP [cytoplasm] + H2O [cytoplasm] + Siroheme [extracellular] -> ADP [cytoplasm] + H+ [cytoplasm] + phosphate [cytoplasm] + Siroheme [cytoplasm]

122. sulfate transport in via proton symport (SO4t2)
   H+ [extracellular] + sulfate [extracellular] <-> H+ [cytoplasm] + sulfate [cytoplasm]
   Genes: Paeniclostridium_sordellii_SSCC18392__.RAST.CDS.138

123. spermidine transport via ABC system (SPMDabc), EC 3.6.3.31
   ATP [cytoplasm] + H2O [cytoplasm] + Spermidine [extracellular] -> ADP [cytoplasm] + H+ [cytoplasm] + phosphate [cytoplasm] + Spermidine [cytoplasm]
   Genes: Paeniclostridium_sordellii_SSCC18392__.RAST.CDS.3330 and (Paeniclostridium_sordellii_SSCC18392__.RAST.CDS.1222 or Paeniclostridium_sordellii_SSCC18392__.RAST.CDS.3332) and Paeniclostridium_sordellii_SSCC18392__.RAST.CDS.3331 and unknown gene and (Paeniclostridium_sordellii_SSCC18392__.RAST.CDS.2095 or Paeniclostridium_sordellii_SSCC18392__.RAST.CDS.3329) and unknown genes

124. succinate transport via proton symport (SUCCt2r)
   H+ [extracellular] + Succinate [extracellular] <-> H+ [cytoplasm] + Succinate [cytoplasm]

125. sucrose transport via PEP:Pyr PTS (SUCpts), EC 2.7.1.69
   Phosphoenolpyruvate [cytoplasm] + Sucrose [extracellular] -> Pyruvate [cytoplasm] + Sucrose 6-phosphate [cytoplasm]
   Genes: Paeniclostridium_sordellii_SSCC18392__.RAST.CDS.2603 and unknown genes

126. sulfoacetate transport via ABC system (SULFACabc)
   ATP [cytoplasm] + H2O [cytoplasm] + sulfoacetate [extracellular] -> ADP [cytoplasm] + H+ [cytoplasm] + phosphate [cytoplasm] + sulfoacetate [cytoplasm]
   Genes: unknown gene and Paeniclostridium_sordellii_SSCC18392__.RAST.CDS.2401 and Paeniclostridium_sordellii_SSCC18392__.RAST.CDS.3348

127. taurine transport via ABC system (TAURabc), EC 3.6.3.36
   ATP [cytoplasm] + H2O [cytoplasm] + Taurine [extracellular] -> ADP [cytoplasm] + H+ [cytoplasm] + phosphate [cytoplasm] + Taurine [cytoplasm]
   Genes: Paeniclostridium_sordellii_SSCC18392__.RAST.CDS.2401 and unknown gene and Paeniclostridium_sordellii_SSCC18392__.RAST.CDS.3348

128. Thymidine Transport in via Proton Symport Reversible (THMDt2r)
   H+ [extracellular] + Thymidine [extracellular] <-> H+ [cytoplasm] + Thymidine [cytoplasm]
   Genes: Paeniclostridium_sordellii_SSCC18392__.RAST.CDS.708 or Paeniclostridium_sordellii_SSCC18392__.RAST.CDS.696

129. thiamine transport via ABC system (THMabc)
   ATP [cytoplasm] + H2O [cytoplasm] + Thiamin [extracellular] -> ADP [cytoplasm] + H+ [cytoplasm] + phosphate [cytoplasm] + Thiamin [cytoplasm]

130. L-threonine reversible transport via proton symport (THRt2r)
   H+ [extracellular] + L-threonine [extracellular] <-> H+ [cytoplasm] + L-threonine [cytoplasm]

131. trehalose transport via PEP:Pyr PTS (TREpts), EC 2.7.1.69
   Phosphoenolpyruvate [cytoplasm] + Trehalose [extracellular] -> Pyruvate [cytoplasm] + alpha,alpha-Trehalose 6-phosphate [cytoplasm]
   Genes: unknown genes and Paeniclostridium_sordellii_SSCC18392__.RAST.CDS.2603 and unknown gene

132. L-tryptophan reversible transport via proton symport (TRPt2r)
   H+ [extracellular] + L-tryptophan [extracellular] <-> H+ [cytoplasm] + L-tryptophan [cytoplasm]
   Genes: Paeniclostridium_sordellii_SSCC18392__.RAST.CDS.1498

133. L-tyrosine reversible transport via proton symport (TYRt2r)
   H+ [extracellular] + L-tyrosine [extracellular] <-> H+ [cytoplasm] + L-tyrosine [cytoplasm]

134. uracil transport in via proton symport (URAt2)
   H+ [extracellular] + uracil [extracellular] -> H+ [cytoplasm] + uracil [cytoplasm]
   Genes: Paeniclostridium_sordellii_SSCC18392__.RAST.CDS.2523

135. Urea Transport via Facilitate Diffusion (UREAt)
   Urea [extracellular] <-> Urea [cytoplasm]
   Genes: Paeniclostridium_sordellii_SSCC18392__.RAST.CDS.933

136. Uridine Transport in via Proton Symport Reversible (URIt2r)
   H+ [extracellular] + Uridine [extracellular] <-> H+ [cytoplasm] + Uridine [cytoplasm]
   Genes: Paeniclostridium_sordellii_SSCC18392__.RAST.CDS.708 or Paeniclostridium_sordellii_SSCC18392__.RAST.CDS.696

137. L-valine reversible transport via proton symport (VALt2r)
   H+ [extracellular] + L-valine [extracellular] <-> H+ [cytoplasm] + L-valine [cytoplasm]
   Genes: Paeniclostridium_sordellii_SSCC18392__.RAST.CDS.1094 or Paeniclostridium_sordellii_SSCC18392__.RAST.CDS.2329 or Paeniclostridium_sordellii_SSCC18392__.RAST.CDS.1755 or Paeniclostridium_sordellii_SSCC18392__.RAST.CDS.2420

138. zinc transport via ABC system (ZNabc), EC 3.6.3.5
   ATP [cytoplasm] + H2O [cytoplasm] + Zinc [extracellular] -> ADP [cytoplasm] + H+ [cytoplasm] + phosphate [cytoplasm] + Zinc [cytoplasm]
   Genes: Paeniclostridium_sordellii_SSCC18392__.RAST.CDS.2685 and Paeniclostridium_sordellii_SSCC18392__.RAST.CDS.2683 and Paeniclostridium_sordellii_SSCC18392__.RAST.CDS.2684

139. Major Facilitator (Mfs) Tcdb:2.A.18.6.3 (r1144)
   L-glutamate [extracellular] + Sodium [extracellular] -> L-glutamate [cytoplasm] + Sodium [cytoplasm]
   Genes: Paeniclostridium_sordellii_SSCC18392__.RAST.CDS.1768 or Paeniclostridium_sordellii_SSCC18392__.RAST.CDS.672 or Paeniclostridium_sordellii_SSCC18392__.RAST.CDS.1019 or Paeniclostridium_sordellii_SSCC18392__.RAST.CDS.651 or Paeniclostridium_sordellii_SSCC18392__.RAST.CDS.2117 or Paeniclostridium_sordellii_SSCC18392__.RAST.CDS.418

140. Major Facilitator(MFS) TCDB:2.A.1.14.6 (r2137)
   Chloride [extracellular] <-> Chloride [cytoplasm]
   Genes: Paeniclostridium_sordellii_SSCC18392__.RAST.CDS.1175 or Paeniclostridium_sordellii_SSCC18392__.RAST.CDS.1885

141. Copper transport via ABC system (Cuabc), EC 3.6.3.4
   ATP [cytoplasm] + Cu2+ [extracellular] + H2O [cytoplasm] -> ADP [cytoplasm] + Cu2+ [cytoplasm] + H+ [cytoplasm] + phosphate [cytoplasm]
   Genes: Paeniclostridium_sordellii_SSCC18392__.RAST.CDS.921 or Paeniclostridium_sordellii_SSCC18392__.RAST.CDS.3119 or Paeniclostridium_sordellii_SSCC18392__.RAST.CDS.318 or Paeniclostridium_sordellii_SSCC18392__.RAST.CDS.3028

142. Copper export via ATPase (Cut1), EC 3.6.3, 3.6.3.4
   ATP [cytoplasm] + Cu2+ [cytoplasm] + H2O [cytoplasm] -> ADP [cytoplasm] + Cu2+ [extracellular] + H+ [cytoplasm] + phosphate [cytoplasm]
   Genes: Paeniclostridium_sordellii_SSCC18392__.RAST.CDS.3028 or Paeniclostridium_sordellii_SSCC18392__.RAST.CDS.318 or Paeniclostridium_sordellii_SSCC18392__.RAST.CDS.3119 or Paeniclostridium_sordellii_SSCC18392__.RAST.CDS.921

143. H+/K+ Gastric/Non-Gastric P-ATPase And ABC ATPase (HKt), EC 3.6.3.10, 3.6.3.12
   ATP [cytoplasm] + H2O [cytoplasm] + potassium [extracellular] -> ADP [cytoplasm] + H+ [extracellular] + potassium [cytoplasm] + phosphate [cytoplasm]
   Genes: Paeniclostridium_sordellii_SSCC18392__.RAST.CDS.1729 or Paeniclostridium_sordellii_SSCC18392__.RAST.CDS.1730 or Paeniclostridium_sordellii_SSCC18392__.RAST.CDS.1728

144. potassium transport via uniport reversible (facilitated diffusion) (Kt1r)
   potassium [extracellular] <-> potassium [cytoplasm]

145. potassium proton antiporter irreversible (Kt3)
   H+ [extracellular] + potassium [cytoplasm] -> H+ [cytoplasm] + potassium [extracellular]
   Genes: Paeniclostridium_sordellii_SSCC18392__.RAST.CDS.2886 or Paeniclostridium_sordellii_SSCC18392__.RAST.CDS.2887

146. magnesium transport via ABC system (MG2abc), EC 3.6.3.2
   ATP [cytoplasm] + H2O [cytoplasm] + magnesium [extracellular] -> ADP [cytoplasm] + H+ [cytoplasm] + magnesium [cytoplasm] + phosphate [cytoplasm]

147. magnesium transport in/out via permease (no H+) (MGt5)
   magnesium [cytoplasm] <-> magnesium [extracellular]
   Genes: Paeniclostridium_sordellii_SSCC18392__.RAST.CDS.883

148. D-ribose transport out via ABC system (RIBABCte)
   ATP [cytoplasm] + H2O [cytoplasm] + D-ribose [cytoplasm] -> ADP [cytoplasm] + H+ [cytoplasm] + phosphate [cytoplasm] + D-ribose [extracellular]
   Genes: (Paeniclostridium_sordellii_SSCC18392__.RAST.CDS.767 or Paeniclostridium_sordellii_SSCC18392__.RAST.CDS.995) and (Paeniclostridium_sordellii_SSCC18392__.RAST.CDS.996 or Paeniclostridium_sordellii_SSCC18392__.RAST.CDS.766) and Paeniclostridium_sordellii_SSCC18392__.RAST.CDS.768 and (Paeniclostridium_sordellii_SSCC18392__.RAST.CDS.1066 or Paeniclostridium_sordellii_SSCC18392__.RAST.CDS.765)

149. D-ribose transport via ABC system (RIBabc), EC 3.6.3.17
   ATP [cytoplasm] + H2O [cytoplasm] + D-ribose [extracellular] -> ADP [cytoplasm] + H+ [cytoplasm] + phosphate [cytoplasm] + D-ribose [cytoplasm]
   Genes: (Paeniclostridium_sordellii_SSCC18392__.RAST.CDS.1066 or Paeniclostridium_sordellii_SSCC18392__.RAST.CDS.765) and Paeniclostridium_sordellii_SSCC18392__.RAST.CDS.768 and (Paeniclostridium_sordellii_SSCC18392__.RAST.CDS.996 or Paeniclostridium_sordellii_SSCC18392__.RAST.CDS.766) and (Paeniclostridium_sordellii_SSCC18392__.RAST.CDS.995 or Paeniclostridium_sordellii_SSCC18392__.RAST.CDS.767)